Limnohabitans sp. TEGF005
=========================

Carbohydrate-active enzymes of this genome, by CAZy family (locus or protein name [GenBank protein]).
Taxonomy ID: 509119
Lineage: cellular organisms; Bacteria; Pseudomonadati; Pseudomonadota; Betaproteobacteria; Burkholderiales; Comamonadaceae; Limnohabitans; unclassified Limnohabitans
Glycoside Hydrolases (GH) in 16 proteins; GlycosylTransferases (GT) in 22 proteins; Carbohydrate Esterases (CE) in 2 proteins; Carbohydrate-Binding Modules (CBM) in 3 proteins

GH3
  TEGF5_18930 (NagZ) [BFE26677.1]
GH13
  TEGF5_01280 (MalL) [BFE24912.1]
  TEGF5_01260 [BFE24910.1]
GH23
  TEGF5_22040 [BFE26988.1]
  TEGF5_13630 [BFE26147.1]
  TEGF5_00630 (fragment) [BFE24847.1]
GH23+CBM50
  TEGF5_15190 [BFE26303.1]
GH31
  TEGF5_02660 [BFE25050.1]
GH63
  TEGF5_02710 [BFE25055.1]
GH73
  TEGF5_23200 [BFE27104.1]
  TEGF5_24050 [BFE27189.1]
GH102
  TEGF5_28300 [BFE27614.1]
GH103
  TEGF5_17890 [BFE26573.1]
GH188
  TEGF5_02600 [BFE25044.1]
GHnc
  TEGF5_12200 (MltG) [BFE26004.1]
GT2
  TEGF5_23050 [BFE27089.1]
  TEGF5_16380 [BFE26422.1]
  TEGF5_16550 [BFE26439.1]
  TEGF5_23080 [BFE27092.1]
GT4
  TEGF5_05250 (fragment) [BFE25309.1]
  TEGF5_27710 [BFE27555.1]
  TEGF5_16400 [BFE26424.1]
  TEGF5_23100 (fragment) [BFE27094.1]
  TEGF5_20450 [BFE26829.1]
GT19
  TEGF5_09360 (LpxB) [BFE25720.1]
GT25
  TEGF5_16370 [BFE26421.1]
GT28
  TEGF5_21620 (MurG) [BFE26946.1]
GT30
  TEGF5_16390 (WaaA) [BFE26423.1]
GT51
  TEGF5_21510 (MtgA) [BFE26935.1]
  TEGF5_03160 [BFE25100.1]
GT104
  TEGF5_11010 (EarP) [BFE25885.1]
GT107+GT107
  TEGF5_18050 (fragment) [BFE26589.1]
GT107+GTnc
  TEGF5_18130 (fragment) [BFE26597.1]
GT119
  TEGF5_21490 (RodA) [BFE26933.1]
  TEGF5_21630 (FtsW) [BFE26947.1]
GTnc
  TEGF5_16330 [BFE26417.1]
CE4
  TEGF5_06180 (PuuE) [BFE25402.1]
CE11
  TEGF5_21550 (LpxC) [BFE26939.1]
CBM50
  TEGF5_13340 [BFE26118.1]
CBM50+GH73
  TEGF5_07800 [BFE25564.1]